L-histidine degradation into L-glutamate in Actinocrispum wychmicini

Class: Amino-acid degradation. Proteins placed by automatic annotation (unreviewed entries).

Sub-pathway: N-formimidoyl-L-glutamate from L-histidine
Step 1 of 3: histidine ammonia-lyase (EC 4.3.1.3). Genes: EV192_1011539 (A0A4R2K208)
  L-histidine = trans-urocanate + NH4(+) [RHEA:21232]
Step 2 of 3: urocanate hydratase (EC 4.2.1.49). Genes: hutU (EV192_1011540, A0A4R2K7D8)
  4-imidazolone-5-propanoate = trans-urocanate + H2O [RHEA:13101]
Step 3 of 3: imidazolonepropionase (EC 3.5.2.7). Genes: hutI (EV192_1011543, A0A4R2JYR8)
  4-imidazolone-5-propanoate + H2O = N-formimidoyl-L-glutamate [RHEA:23660]
